Alternate Carbon Metabolism in Virgibacillus halodenitrificans PDB F2
Subsystem of EMBL GEMs Virgibacillus halodenitrificans PDB F2, a genome-scale metabolic model of Virgibacillus halodenitrificans PDB F2. It holds 76 reactions and 70 genes.
The model file names no subsystems; reactions are grouped by the subsystem or pathway that their identifiers have in BiGG, VMH, KEGG or MetaCyc, so a group may be only a fragment of its pathway.

1. 2-dehydro-D-gluconate reductase (NADH) (2DGLCNRx)
   H+ + Nicotinamide adenine dinucleotide - reduced + 2-Dehydro-D-gluconate → D-Gluconate + Nicotinamide adenine dinucleotide  (cytosol)
   Genes: BME96_RS14275

2. Gluconokinase (GNK), EC 2.7.1.12
   ATP + D-Gluconate → 6-Phospho-D-gluconate + ADP + H+  (cytosol)
   Genes: gntK

3. 2-dehydro-D-gluconate reductase (NADPH) (2DGLCNRy), EC 1.1.1.215
   H+ + Nicotinamide adenine dinucleotide phosphate - reduced + 2-Dehydro-D-gluconate → D-Gluconate + Nicotinamide adenine dinucleotide phosphate  (cytosol)
   Genes: BME96_RS14275

4. Arbutin 6-phosphate glucohydrolase (AB6PGH), EC 3.2.1.86
   Arbutin 6-phosphate + H2O → D-Glucose 6-phosphate + Hydroquinone  (cytosol)
   Genes: BME96_RS16760

5. Phosphoglucomutase (PGMT), EC 5.4.2.5
   D-Glucose 1-phosphate ⇌ D-Glucose 6-phosphate  (cytosol)
   Genes: glmM

6. N-acetylmuramate 6-phosphate hydrolase (ACM6PH), EC 4.2.1.126
   N-acetylmuramate 6-phosphate + H2O → N-Acetyl-D-glucosamine 6-phosphate + D-Lactate  (cytosol)
   Genes: murQ or murQ

7. N-acetylglucosamine-6-phosphate deacetylase (AGDC), EC 3.5.1.25
   N-Acetyl-D-glucosamine 6-phosphate + H2O → Acetate + D-Glucosamine 6-phosphate  (cytosol)
   Genes: nagA

8. Glucosamine-6-phosphate deaminase (G6PDA), EC 3.5.99.6
   D-Glucosamine 6-phosphate + H2O → D-Fructose 6-phosphate + Ammonium  (cytosol)
   Genes: BME96_RS14570 or nagB

9. D-fructose 6-phosphate phosphatase (F6PP)
   D-Fructose 6-phosphate + H2O → D-Fructose + Phosphate  (cytosol)
   Genes: BME96_RS11605

10. Hexokinase (D-fructose:ATP) (HEX7), EC 2.7.1.4
   ATP + D-Fructose → ADP + D-Fructose 6-phosphate + H+  (cytosol)
   Genes: WP_071649809.1

11. Mannitol-1-phosphate 5-dehydrogenase (M1PD), EC 1.1.1.17
   D-Mannitol 1-phosphate + Nicotinamide adenine dinucleotide ⇌ D-Fructose 6-phosphate + H+ + Nicotinamide adenine dinucleotide - reduced  (cytosol)
   Genes: BME96_RS16490

12. Mannose-6-phosphate isomerase (MAN6PI), EC 5.3.1.8
   D-Mannose 6-phosphate ⇌ D-Fructose 6-phosphate  (cytosol)
   Genes: manA

13. N-acetylmannosamine 6-phosphate epimerase (AMANAPEr), EC 5.1.3.9
   N-Acetyl-D-mannosamine 6-phosphate ⇌ N-Acetyl-D-glucosamine 6-phosphate  (cytosol)
   Genes: BME96_RS14990

14. N-Acetylneuraminate lyase (ACNML), EC 4.1.3.3
   N-Acetylneuraminate → N-Acetyl-D-mannosamine + Pyruvate  (cytosol)
   Genes: BME96_RS15010

15. N-acetyl-D-mannosamine kinase (AMANK), EC 2.7.1.60
   N-Acetyl-D-mannosamine + ATP → N-Acetyl-D-mannosamine 6-phosphate + ADP + H+  (cytosol)
   Genes: hprK

16. Methylisocitrate lyase (MCITL2), EC 4.1.3.30
   Methylisocitrate ⇌ Pyruvate + Succinate  (cytosol)

17. 3-oxoacid CoA-transferase (Succinyl-CoA: 3-methylbutanoate) (OCOAT2r)
   Succinyl-CoA + 3-Methylbutanoic acid ⇌ Succinate + Isovaleryl-CoA  (cytosol)
   Genes: BME96_RS18580

18. 4-methyl-2-oxopentaoate dehydrogenase (ferredoxin) (VOR1b)
   4-Methyl-2-oxopentanoate + Coenzyme A + Ferredoxin (oxidized form 4:2) ⇌ CO2 + H+ + Isovaleryl-CoA + Ferredoxin (reduced form 4:2)  (cytosol)

19. Pyruvate synthase (POR3b)
   2-Oxobutanoate + Coenzyme A + Ferredoxin (oxidized form 4:2) ⇌ CO2 + H+ + Propanoyl-CoA + Ferredoxin (reduced form 4:2)  (cytosol)

20. 3-methyl-2-oxopentanoate dehydrogenase (ferredoxin) (VOR3b)
   (S)-3-Methyl-2-oxopentanoate + Coenzyme A + Ferredoxin (oxidized form 4:2) ⇌ CO2 + H+ + 2-Methylbutanoyl-CoA + Ferredoxin (reduced form 4:2)  (cytosol)

21. 2-methylcitrate synthase (MCITS), EC 2.3.3.5
   H2O + Oxaloacetate + Propanoyl-CoA → 2-Methylcitrate + Coenzyme A + H+  (cytosol)

22. 2-methylcitrate dehydratase (MCITD), EC 4.2.1.79
   2-Methylcitrate → Cis-2-Methylaconitate + H2O  (cytosol)

23. 2-methylisocitrate dehydratase (MICITDr), EC 4.2.1.99
   Cis-2-Methylaconitate + H2O ⇌ Methylisocitrate  (cytosol)
   Genes: BME96_RS11885

24. Propanoyl-CoA: succinate CoA-transferase (PPCSCT), EC 2.8.3.1
   Propanoyl-CoA + Succinate → Propionate (n-C3:0) + Succinyl-CoA  (cytosol)
   Genes: BME96_RS17810

25. Acetate-CoA ligase (ADP-forming) (ACCOAL), EC 6.2.1.13
   ATP + Coenzyme A + Propionate (n-C3:0) → ADP + Phosphate + Propanoyl-CoA  (cytosol)
   Genes: BME96_RS01650

26. Phosphate acetyltransferase (PTA2), EC 2.3.1.8
   Phosphate + Propanoyl-CoA → Coenzyme A + Propanoyl phosphate  (cytosol)
   Genes: pta

27. Propionate kinase (PPAKr), EC 2.7.2.15
   ADP + Propanoyl phosphate ⇌ ATP + Propionate (n-C3:0)  (cytosol)
   Genes: BME96_RS07520

28. Adenosine hydrolase (ADNUC), EC 3.2.2.8
   Adenosine + H2O → Adenine + D-Ribose  (cytosol)
   Genes: rihC

29. Ribokinase (RBK), EC 2.7.1.15
   ATP + D-Ribose → ADP + H+ + Alpha-D-Ribose 5-phosphate  (cytosol)
   Genes: rbsK

30. Phosphopentomutase (PPM), EC 5.4.2, 5.4.2.2, 5.4.2.7
   Alpha-D-Ribose 1-phosphate ⇌ Alpha-D-Ribose 5-phosphate  (cytosol)
   Genes: deoB

31. Ribose 5-phosphate phosphatase (R5PP)
   H2O + Alpha-D-Ribose 5-phosphate → Phosphate + D-Ribose  (cytosol)
   Genes: BME96_RS11605

32. Alcohol dehydrogenase (methanol) (ALCD1), EC 1.1.1.244
   Methanol + Nicotinamide adenine dinucleotide ⇌ Formaldehyde + H+ + Nicotinamide adenine dinucleotide - reduced  (cytosol)
   Genes: BME96_RS02420

33. Alcohol dehydrogenase (glycerol) (ALCD19), EC 1.1.1.72
   D-Glyceraldehyde + H+ + Nicotinamide adenine dinucleotide - reduced ⇌ Glycerol + Nicotinamide adenine dinucleotide  (cytosol)
   Genes: BME96_RS15490

34. Glycerol kinase (GLYK), EC 2.7.1.30
   ATP + Glycerol → ADP + Glycerol 3-phosphate + H+  (cytosol)
   Genes: glpK or glpK

35. Glycerol-3-phosphatase (G3PT), EC 3.1.3.21
   Glycerol 3-phosphate + H2O → Glycerol + Phosphate  (cytosol)
   Genes: BME96_RS11605

36. Alcohol dehydrogenase (butanol) (ALCD4), EC 1.1.1, 1.1.1.-
   Nicotinamide adenine dinucleotide + Butanol ⇌ Butanal + H+ + Nicotinamide adenine dinucleotide - reduced  (cytosol)
   Genes: BME96_RS15490

37. Aldehyde dehydrogenase (butanal, NAD) (ALDD4)
   Butanal + H2O + Nicotinamide adenine dinucleotide → Butyrate (n-C4:0) + 2 H+ + Nicotinamide adenine dinucleotide - reduced  (cytosol)
   Genes: BME96_RS15805 or BME96_RS06280

38. Aldehyde dehydrogenase (phenylacetaldehyde, NAD) (ALDD19xr), EC 1.2.1.5
   H2O + Nicotinamide adenine dinucleotide + Phenylacetaldehyde ⇌ 2 H+ + Nicotinamide adenine dinucleotide - reduced + Phenylacetic acid  (cytosol)
   Genes: BME96_RS12125

39. Aldehyde dehydrogenase (propanal, NADP) (ALDD3y)
   H2O + Nicotinamide adenine dinucleotide phosphate + Propanal → 2 H+ + Nicotinamide adenine dinucleotide phosphate - reduced + Propionate (n-C3:0)  (cytosol)
   Genes: adh

40. Allantoate amidohydrolase (ALLTAMH), EC 3.5.3.9
   Allantoate + 2 H+ + 2 H2O → CO2 + 2 Ammonium + (-)-Ureidoglycolate  (cytosol)
   Genes: BME96_RS03955 or BME96_RS18590

41. L-fucose isomerase (ARABDI), EC 5.3.1.3
   D Arabinose ⇌ D-Ribulose  (cytosol)
   Genes: mutS

42. Arginine deiminase (ARGDr), EC 3.5.3.6
   L-Arginine + H2O → L-Citrulline + Ammonium  (cytosol)
   Genes: BME96_RS02215

43. 6-phospho-beta-glucosidase (BGLA1)
   H2O + 6pgg c → D-Glucose 6-phosphate + D-Glucose  (cytosol)
   Genes: BME96_RS16760

44. 3,5-cyclic-nucleotide phosphodiesterase (CDGUNPD)
   H2O + Cyclic diguanosine monophosphate → H+ + 5-Phosphoguanylyl(3->5)guanosine  (cytosol)
   Genes: BME96_RS02185 or BME96_RS09660 or BME96_RS00045 or BME96_RS03175 or BME96_RS04415 or BME96_RS12500 or BME96_RS18840

45. Cytidine hydrolase (CYTDH), EC 3.2.2.8
   Cytidine + H2O → Cytosine + D-Ribose  (cytosol)
   Genes: BME96_RS13285 or BME96_RS15585 or rihC

46. Deoxyribokinase (DRBK), EC 2.7.1.15
   ATP + Deoxyribose → 2-Deoxy-D-ribose 5-phosphate + ADP + H+  (cytosol)
   Genes: rbsK

47. Deoxyribose-phosphate aldolase (DRPA), EC 4.1.2.4
   2-Deoxy-D-ribose 5-phosphate → Acetaldehyde + Glyceraldehyde 3-phosphate  (cytosol)
   Genes: deoC

48. Aldehyde dehydrogenase (acetaldehyde, NAD) (ALDD2x), EC 1.2.1.5
   Acetaldehyde + H2O + Nicotinamide adenine dinucleotide → Acetate + 2 H+ + Nicotinamide adenine dinucleotide - reduced  (cytosol)
   Genes: adh or BME96_RS15805 or BME96_RS09465 or BME96_RS03075 or BME96_RS06280 or BME96_RS12125 or (BME96_RS09465 and BME96_RS12125)

49. Aldehyde dehydrogenase (acetaldehyde, NADP) (ALDD2y), EC 1.2.1.5
   Acetaldehyde + H2O + Nicotinamide adenine dinucleotide phosphate → Acetate + 2 H+ + Nicotinamide adenine dinucleotide phosphate - reduced  (cytosol)
   Genes: adh

50. Tagatose-bisphosphate aldolase (TGBPA), EC 4.1.2.40
   D-Tagatose 1,6-biphosphate ⇌ Dihydroxyacetone phosphate + Glyceraldehyde 3-phosphate  (cytosol)
   Genes: lacD

51. Alkaline phosphatase (ALKP), EC 3.1.3.2
   Dihydroxyacetone phosphate + H2O → Dihydroxyacetone + Phosphate  (cytosol)
   Genes: BME96_RS03015

52. Phosphopentomutase 2 (deoxyribose) (PPM2), EC 5.4.2.7
   2-Deoxy-D-ribose 1-phosphate ⇌ 2-Deoxy-D-ribose 5-phosphate  (cytosol)
   Genes: deoB

53. Beta-fructofuranosidase (FFSD), EC 3.2.1.26
   H2O + Sucrose 6-phosphate → D-Fructose + D-Glucose 6-phosphate  (cytosol)
   Genes: BME96_RS17995

54. Fructose-1-phosphate kinase (FRUK), EC 2.7.1.56
   ATP + D-Fructose 1-phosphate → ADP + D-Fructose 1,6-bisphosphate + H+  (cytosol)
   Genes: pfkB

55. Galactitol-1-phosphate dehydrogenase (GLTPD), EC 1.1.1.251, 1.1.1.
   Galactitol 1-phosphate + Nicotinamide adenine dinucleotide ⇌ H+ + Nicotinamide adenine dinucleotide - reduced + D-Tagatose 6-phosphate  (cytosol)

56. Phosphofructokinase (PFK_2), EC 2.7.1.56
   ATP + D-Tagatose 6-phosphate → ADP + H+ + D-Tagatose 1,6-biphosphate  (cytosol)
   Genes: pfkA or BME96_RS14535

57. Hydroxypyruvate reductase (NADH) (HPYRRx), EC 1.1.1.81
   H+ + Hydroxypyruvate + Nicotinamide adenine dinucleotide - reduced → (R)-Glycerate + Nicotinamide adenine dinucleotide  (cytosol)
   Genes: BME96_RS14275

58. Hydroxypyruvate reductase (NADPH) (HPYRRy), EC 1.1.1.81
   H+ + Hydroxypyruvate + Nicotinamide adenine dinucleotide phosphate - reduced → (R)-Glycerate + Nicotinamide adenine dinucleotide phosphate  (cytosol)
   Genes: BME96_RS14275

59. Ketoinositol reductase (INOSR)
   Myo-Inositol + Nicotinamide adenine dinucleotide phosphate ⇌ H+ + Nicotinamide adenine dinucleotide phosphate - reduced + 2-Inosose  (cytosol)
   Genes: BME96_RS15405

60. B-galactosidase (LACZ), EC 3.2.1.23
   H2O + Lactose → D-Galactose + D-Glucose  (cytosol)
   Genes: BME96_RS15770

61. Galactokinase (GALKr), EC 2.7.1.6
   ATP + D-Galactose ⇌ ADP + Alpha-D-Galactose 1-phosphate + H+  (cytosol)
   Genes: BME96_RS16460

62. Lactaldehyde dehydrogenase (LCADi), EC 1.2.1.22
   H2O + L-Lactaldehyde + Nicotinamide adenine dinucleotide → 2 H+ + L-Lactate + Nicotinamide adenine dinucleotide - reduced  (cytosol)
   Genes: adh or BME96_RS15805 or BME96_RS06280 or aldA

63. Lacaldehyde reductase (S-propane-1,2-diol forming) (LCARS), EC 1.1.1.77
   H+ + L-Lactaldehyde + Nicotinamide adenine dinucleotide - reduced ⇌ (S)-Propane-1,2-diol + Nicotinamide adenine dinucleotide  (cytosol)
   Genes: BME96_RS09465 or BME96_RS15490

64. Malate decarboxylating oxidoreductase (decarboxylating) (MALDDH), EC 1.1.1.83
   D-Malate + Nicotinamide adenine dinucleotide → CO2 + Nicotinamide adenine dinucleotide - reduced + Pyruvate  (cytosol)
   Genes: BME96_RS14225

65. Maltodextrin glucosidase (maltotetraose) (MLTG2)
   H2O + Maltotetraose → D-Glucose + Maltotriose  (cytosol)
   Genes: BME96_RS04590

66. Maltodextrin glucosidase (maltotriose) (MLTG1), EC 3.2.1.20
   H2O + Maltotriose → D-Glucose + Maltose  (cytosol)
   Genes: BME96_RS04590

67. 2-Oxobutanoate formate lyase (OBTFL), EC 2.3.1.54
   2-Oxobutanoate + Coenzyme A → Formate + Propanoyl-CoA  (cytosol)
   Genes: pflB and pflA

68. Formyl-CoA Transferase (FORCT), EC 2.8.3.16
   Formyl-CoA + Oxalate ⇌ Formate + Oxalyl-CoA  (cytosol)
   Genes: BME96_RS03105

69. Oxalyl-CoA decarboxylase (OXCDC), EC 4.1.1.8
   H+ + Oxalyl-CoA → CO2 + Formyl-CoA  (cytosol)

70. Phosphoglycolate phosphatase (PGLYCP), EC 3.1.3.18
   2-Phosphoglycolate + H2O → Glycolate + Phosphate  (cytosol)
   Genes: ppaX

71. Phosphomannomutase (PMANM), EC 5.4.2.8
   D-Mannose 1-phosphate ⇌ D-Mannose 6-phosphate  (cytosol)
   Genes: BME96_RS17300

72. Mannose 6-phosphate phosphatase (MN6PP)
   H2O + D-Mannose 6-phosphate → D-Mannose + Phosphate  (cytosol)
   Genes: BME96_RS11605 or BME96_RS12435

73. Hexokinase (D-mannose:ATP) (HEX4), EC 2.7.1.7
   ATP + D-Mannose → ADP + H+ + D-Mannose 6-phosphate  (cytosol)

74. Trehalose-6-phosphate hydrolase (TRE6PH), EC 3.2.1.93
   H2O + Alpha,alpha'-Trehalose 6-phosphate → D-Glucose 6-phosphate + D-Glucose  (cytosol)
   Genes: treC

75. UDPglucose 4-epimerase (UDPG4E), EC 5.1.3.2
   UDPglucose ⇌ UDPgalactose  (cytosol)
   Genes: BME96_RS15375 or BME96_RS16295 or galE or BME96_RS17400

76. Uridine hydrolase (URIH), EC 3.2.2.3
   H2O + Uridine → D-Ribose + Uracil  (cytosol)
   Genes: BME96_RS13285 or BME96_RS15585 or rihC

Genes: BME96_RS14275, BME96_RS16760, BME96_RS01650, murQ, BME96_RS15010, rihC, nagA, BME96_RS02420, BME96_RS15490, BME96_RS12125, adh, BME96_RS15805, BME96_RS09465, BME96_RS03075, BME96_RS06280, BME96_RS03015, BME96_RS03955, BME96_RS18590, BME96_RS14990, hprK, mutS, BME96_RS02215, BME96_RS02185, BME96_RS09660, BME96_RS00045, BME96_RS03175, BME96_RS04415, BME96_RS12500, BME96_RS18840, BME96_RS13285, BME96_RS15585, rbsK, deoC, BME96_RS11605, BME96_RS17995, BME96_RS03105, pfkB, BME96_RS14570, nagB, BME96_RS16460, glpK, gntK, WP_071649809.1, BME96_RS15405, BME96_RS15770, aldA, BME96_RS16490, BME96_RS14225, manA, BME96_RS11885, BME96_RS04590, BME96_RS12435, pflB, pflA, BME96_RS18580, pfkA, BME96_RS14535, ppaX, glmM, BME96_RS17300, BME96_RS07520, BME96_RS17810, deoB, pta, lacD, treC, BME96_RS15375, BME96_RS16295, galE, BME96_RS17400